Organism: Homo sapiens

Components:
1. MPP1 (55 kDa erythrocyte membrane protein, UniProt Q00013)
2. CEACAM16 (Cell adhesion molecule CEACAM16, UniProt Q2WEN9)
3. ZNF584 (Zinc finger protein 584, UniProt Q8IVC4)

hu.MAP: huMAP3_13371.1
Evidence: machine learning method evidence used in automatic assertion (ECO:0008004)

Complex: Predicted complex CEACAM16-MPP1-ZNF584
Complex Portal accession: CPX-16296